A KEGG organism pathway
Organism: Ampullimonas aquatilis (Prokaryotes > Bacteria > Betaproteobacteria > Ampullimonas)
Derived from the reference map by orthology, which does not show that the pathway is active here.
Only part of this genome's gene assignments is listed here.

## Reaction sequence 1 (genes listed for only part of it)
Step 1: UDP => dUDP. Reaction R02018.
Step 2: dUDP <=> dUTP. ATP + dUDP <=> ADP + dUTP (R02331, EC 2.7.4.6). Catalysed by nucleoside-diphosphate kinase: ndk (ACMYR3_10025).
Step 3: dUTP => dUMP. dUTP + H2O <=> dUMP + Diphosphate (R02100, EC 3.6.1.23). Catalysed by dUTP diphosphatase: dut (ACMYR3_01700).
Step 4: dUMP => dTMP. dUMP + 5,10-Methylenetetrahydrofolate <=> Dihydrofolate + dTMP (R02101, EC 2.1.1.45). Catalysed by thymidylate synthase: ACMYR3_15145.
Step 5: dTMP => dTDP. Reaction R02094.
Step 6: dTDP <=> dTTP. ATP + dTDP <=> ADP + dTTP (R02093, EC 2.7.4.6). Catalysed by nucleoside-diphosphate kinase: ndk.

## Reaction sequence 2 (genes listed for only part of it)
Step 1: UMP <=> UDP. ATP + UMP <=> ADP + UDP (R00158, EC 2.7.4.22). Catalysed by uridylate kinase: pyrH (ACMYR3_09145).
Step 2: UDP <=> UTP. ATP + UDP <=> ADP + UTP (R00156, EC 2.7.4.6). Catalysed by nucleoside-diphosphate kinase: ndk.
Step 3: UTP => CTP. Reaction R00571 or R00573.
Step 4: CTP <=> CDP. ATP + CDP <=> ADP + CTP (R00570, EC 2.7.4.6). Catalysed by nucleoside-diphosphate kinase: ndk.

## Further reactions
- L-Glutamine => Carbamoyl phosphate. 2 ATP + L-Glutamine + HCO3- + H2O <=> 2 ADP + Orthophosphate + L-Glutamate + Carbamoyl phosphate (R00575, EC 6.3.5.5). Catalysed by carbamoyl-phosphate synthase large subunit: carB (ACMYR3_04660).
- Orotate + 5-Phospho-alpha-D-ribose 1-diphosphate <=> Orotidine 5'-phosphate. Orotidine 5'-phosphate + Diphosphate <=> Orotate + 5-Phospho-alpha-D-ribose 1-diphosphate (R01870, EC 2.4.2.10). Catalysed by orotate phosphoribosyltransferase: pyrE (ACMYR3_16005).
- dCDP <=> dCTP. ATP + dCDP <=> ADP + dCTP (R02326, EC 2.7.4.6). Catalysed by nucleoside-diphosphate kinase: ndk.
- 2'-Deoxy-5-hydroxymethylcytidine-5'-diphosphate => 2'-Deoxy-5-hydroxymethylcytidine-5'-triphosphate. 2'-Deoxy-5-hydroxymethylcytidine-5'-diphosphate + ATP <=> 2'-Deoxy-5-hydroxymethylcytidine-5'-triphosphate + ADP (R00139, EC 2.7.4.6). Catalysed by nucleoside-diphosphate kinase: ndk.
- dCTP => dUTP. dCTP + H2O <=> dUTP + Ammonia (R02325, EC 3.5.4.13). Catalysed by dCTP deaminase: dcd (ACMYR3_03625).

Name of this pathway: Pyrimidine metabolism - Ampullimonas aquatilis
KEGG pathway aaqa00240
Class: Metabolism > Nucleotide metabolism
